1,6-anhydro-N-acetylmuramate degradation in Bradyrhizobium shewense

Class: Amino-sugar metabolism. Proteins placed by automatic annotation (unreviewed entries).

Member: anhydro-N-acetylmuramic acid kinase (EC 2.7.1.170). Genes: anmK (GA0061098_1006260, A0A1C3W3J0)
  1,6-anhydro-N-acetyl-beta-muramate + ATP + H2O = N-acetyl-D-muramate 6-phosphate + ADP + H(+) [RHEA:24952]
